Phosphatidylethanolamine biosynthesis in Brevibacillus antibioticus

Class: Phospholipid metabolism. Proteins placed by automatic annotation (unreviewed entries).

Sub-pathway: phosphatidylethanolamine from CDP-diacylglycerol
Step 2 of 2: phosphatidylserine decarboxylase (EC 4.1.1.65). Genes: psd (E8L90_19600, A0A4V5TKB8)
  a 1,2-diacyl-sn-glycero-3-phospho-L-serine + H(+) = a 1,2-diacyl-sn-glycero-3-phosphoethanolamine + CO2 [RHEA:20828]
